Citrate cycle (TCA cycle) - Cronobacter malonaticus LMG 23826
KEGG pathway cmj00020
Organism: Cronobacter malonaticus LMG 23826 (Prokaryotes > Bacteria > Enterobacteria > Cronobacter)
Genes are placed on KEGG's reference pathway by orthology. The organism may not use every step.
Class: Metabolism > Carbohydrate metabolism

Citrate cycle (TCA cycle, Krebs cycle) (module M00009, complete in this genome)
1) Acetyl-CoA + Oxaloacetate <=> Citrate. Citrate + CoA <=> Acetyl-CoA + H2O + Oxaloacetate (R00351, EC 2.3.3.1). Catalysed by citrate synthase: gltA (AFK66_013595).
2) Citrate <=> Isocitrate. Citrate <=> cis-Aconitate + H2O (R01325, EC 4.2.1.3). Catalysed by aconitate hydratase 2 / 2-methylisocitrate dehydratase: AFK66_015930; aconitate hydratase A / 2-methylisocitrate dehydratase: AFK66_008520. Then: Isocitrate <=> cis-Aconitate + H2O (R01900, EC 4.2.1.3). Catalysed by aconitate hydratase 2 / 2-methylisocitrate dehydratase: AFK66_015930; aconitate hydratase A / 2-methylisocitrate dehydratase: AFK66_008520. Alternatively: Citrate <=> Isocitrate (R01324, EC 4.2.1.3). Catalysed by aconitate hydratase 2 / 2-methylisocitrate dehydratase: AFK66_015930; aconitate hydratase A / 2-methylisocitrate dehydratase: AFK66_008520.
3) Isocitrate => 2-Oxoglutarate. Isocitrate + NADP+ <=> Oxalosuccinate + NADPH + H+ (R01899, EC 1.1.1.42). Catalysed by isocitrate dehydrogenase: AFK66_011795. Then: Oxalosuccinate <=> 2-Oxoglutarate + CO2 (R00268, EC 1.1.1.42). Catalysed by isocitrate dehydrogenase: AFK66_011795. Alternatively: Isocitrate + NADP+ <=> 2-Oxoglutarate + CO2 + NADPH + H+ (R00267, EC 1.1.1.42). Catalysed by isocitrate dehydrogenase: AFK66_011795.
4) 2-Oxoglutarate + Enzyme N6-(lipoyl)lysine => [Dihydrolipoyllysine-residue succinyltransferase] S-succinyldihydrolipoyllysine. 2-Oxoglutarate + Thiamin diphosphate <=> 3-Carboxy-1-hydroxypropyl-ThPP + CO2 (R00621, EC 1.2.4.2). Catalysed by 2-oxoglutarate dehydrogenase E1 component: AFK66_013570. Then: 3-Carboxy-1-hydroxypropyl-ThPP + Enzyme N6-(lipoyl)lysine <=> [Dihydrolipoyllysine-residue succinyltransferase] S-succinyldihydrolipoyllysine + Thiamin diphosphate (R03316, EC 1.2.4.2). Catalysed by 2-oxoglutarate dehydrogenase E1 component: AFK66_013570. Alternatively: 2-Oxoglutarate + Enzyme N6-(lipoyl)lysine <=> [Dihydrolipoyllysine-residue succinyltransferase] S-succinyldihydrolipoyllysine + CO2 (R01700, EC 1.2.4.2). Catalysed by 2-oxoglutarate dehydrogenase E1 component: AFK66_013570.
5) [Dihydrolipoyllysine-residue succinyltransferase] S-succinyldihydrolipoyllysine <=> Succinyl-CoA + Enzyme N6-(dihydrolipoyl)lysine. Succinyl-CoA + Enzyme N6-(dihydrolipoyl)lysine <=> CoA + [Dihydrolipoyllysine-residue succinyltransferase] S-succinyldihydrolipoyllysine (R02570, EC 2.3.1.61). Catalysed by 2-oxoglutarate dehydrogenase E2 component (dihydrolipoamide succinyltransferase): AFK66_013565.
6) Enzyme N6-(dihydrolipoyl)lysine <=> Enzyme N6-(lipoyl)lysine. Enzyme N6-(dihydrolipoyl)lysine + NAD+ <=> Enzyme N6-(lipoyl)lysine + NADH + H+ (R07618, EC 1.8.1.4). Catalysed by dihydrolipoyl dehydrogenase: AFK66_015950.
7) Succinyl-CoA <=> Succinate. ATP + Succinate + CoA <=> ADP + Orthophosphate + Succinyl-CoA (R00405, EC 6.2.1.5). Catalysed by succinyl-CoA synthetase alpha subunit: AFK66_013555; succinyl-CoA synthetase beta subunit: sucC (AFK66_013560).
8) Succinate <=> Fumarate. Quinone + Succinate <=> Hydroquinone + Fumarate (R02164, EC 1.3.5.1). Catalysed by succinate dehydrogenase flavoprotein subunit: sdhA (AFK66_013580); succinate dehydrogenase iron-sulfur subunit: sdhB (AFK66_013575); succinate dehydrogenase cytochrome b subunit: sdhC (AFK66_013590); succinate dehydrogenase membrane anchor subunit: sdhD (AFK66_013585); succinate dehydrogenase flavoprotein subunit: AFK66_002390; succinate dehydrogenase iron-sulfur subunit: AFK66_002385; succinate dehydrogenase subunit C: AFK66_002380; succinate dehydrogenase subunit D: AFK66_002375.
9) Fumarate <=> (S)-Malate. (S)-Malate <=> Fumarate + H2O (R01082, EC 4.2.1.2). Catalysed by fumarate hydratase, class I: AFK66_010310; fumarate hydratase, class II: fumC (AFK66_010305).
10) (S)-Malate => Oxaloacetate. (S)-Malate + NAD+ <=> Oxaloacetate + NADH + H+ (R00342, EC 1.1.1.37). Catalysed by malate dehydrogenase: AFK66_018105. Alternatively: (S)-Malate + Quinone <=> Oxaloacetate + Hydroquinone (R00361, EC 1.1.5.4). Catalysed by malate dehydrogenase (quinone): AFK66_019055.

Pyruvate oxidation, pyruvate => acetyl-CoA (module M00307, complete in this genome)
1) Pyruvate + Thiamin diphosphate => 2-(alpha-Hydroxyethyl)thiamine diphosphate. Pyruvate + Thiamin diphosphate <=> 2-(alpha-Hydroxyethyl)thiamine diphosphate + CO2 (R00014, EC 1.2.4.1). Catalysed by pyruvate dehydrogenase E1 component: aceE (AFK66_015960).
2) 2-(alpha-Hydroxyethyl)thiamine diphosphate + Enzyme N6-(lipoyl)lysine <=> [Dihydrolipoyllysine-residue acetyltransferase] S-acetyldihydrolipoyllysine + Thiamin diphosphate (R03270, EC 1.2.4.1). Catalysed by pyruvate dehydrogenase E1 component: aceE.
3) [Dihydrolipoyllysine-residue acetyltransferase] S-acetyldihydrolipoyllysine <=> Acetyl-CoA + Enzyme N6-(dihydrolipoyl)lysine. Acetyl-CoA + Enzyme N6-(dihydrolipoyl)lysine <=> CoA + [Dihydrolipoyllysine-residue acetyltransferase] S-acetyldihydrolipoyllysine (R02569, EC 2.3.1.12). Catalysed by pyruvate dehydrogenase E2 component (dihydrolipoyllysine-residue acetyltransferase): aceF (AFK66_015955).
* Alternative to steps 1-3: Pyruvate => Acetyl-CoA. Pyruvate + CoA + NAD+ <=> Acetyl-CoA + CO2 + NADH + H+ (R00209, EC 1.2.1.104). Catalysed by pyruvate dehydrogenase E1 component: aceE; dihydrolipoyl dehydrogenase: AFK66_015950; pyruvate dehydrogenase E2 component (dihydrolipoyllysine-residue acetyltransferase): aceF. Alternatively: 2 Reduced ferredoxin + Acetyl-CoA + CO2 + 2 H+ <=> 2 Oxidized ferredoxin + Pyruvate + CoA (R01196, EC 1.2.7.1). Catalysed by pyruvate-ferredoxin/flavodoxin oxidoreductase: AFK66_008845. Alternatively: Pyruvate + CoA + Oxidized flavodoxin <=> Acetyl-CoA + CO2 + Reduced flavodoxin (R10866, EC 1.2.8.1). Catalysed by pyruvate-ferredoxin/flavodoxin oxidoreductase: AFK66_008845.
4) Enzyme N6-(dihydrolipoyl)lysine <=> Enzyme N6-(lipoyl)lysine. Reaction R07618 (AFK66_015950), as in step 6 of module M00009.

Further reactions
* Oxaloacetate => Phosphoenolpyruvate. ATP + Oxaloacetate <=> ADP + Phosphoenolpyruvate + CO2 (R00341, EC 4.1.1.49). Catalysed by phosphoenolpyruvate carboxykinase (ATP): AFK66_001385.

Modules complete in this genome
* Citrate cycle, first carbon oxidation, oxaloacetate => 2-oxoglutarate (M00010)
* Citrate cycle, second carbon oxidation, 2-oxoglutarate => oxaloacetate (M00011)
* Gluconeogenesis, oxaloacetate => fructose-6P (M00003)
* Citrate cycle (TCA cycle, Krebs cycle) (M00009)
* Pyruvate oxidation, pyruvate => acetyl-CoA (M00307)
